GMP biosynthesis in Seriola lalandi dorsalis

Class: Purine metabolism. Proteins placed by automatic annotation (unreviewed entries).

Sub-pathway: GMP from XMP (L-Gln route)
Step 1 of 1: GMP synthase (glutamine-hydrolyzing) (EC 6.3.5.2). Genes: ENSSLDG00000017360.1 (A0A3B4XUT4)
  XMP + L-glutamine + ATP + H2O = GMP + L-glutamate + AMP + diphosphate + 2 H(+) [RHEA:11680]
